Tetrahydrofolylpolyglutamate biosynthesis in Puccinia striiformis

Class: Cofactor biosynthesis. Proteins placed by automatic annotation (unreviewed entries).

Member: tetrahydrofolate synthase (EC 6.3.2.17). Genes: PSHT_13225 (A0A2S4US57), PSTT_09127 (A0A2S4V9Q6)
  (6S)-5,6,7,8-tetrahydrofolyl-(gamma-L-Glu)(n) + L-glutamate + ATP = (6S)-5,6,7,8-tetrahydrofolyl-(gamma-L-Glu)(n+1) + ADP + phosphate + H(+) [RHEA:10580]
Member: dihydrofolate synthase (EC 6.3.2.12). Genes: PSHT_08817 (A0A2S4VL39), PSTT_05577 (A0A2S4VNU2)
  7,8-dihydropteroate + L-glutamate + ATP = 7,8-dihydrofolate + ADP + phosphate + H(+) [RHEA:23584]
